N-acetylneuraminate metabolism in Flavobacterium gillisiae

Class: Amino-sugar metabolism. Proteins placed by automatic annotation (unreviewed entries).

Member: N-acylneuraminate cytidylyltransferase (EC 2.7.7.43). Genes: SAMN05443667_11120 (A0A1H4EW57)
  an N-acylneuraminate + CTP = a CMP-N-acyl-beta-neuraminate + diphosphate [RHEA:11344]
